Pathway: Glycerolipid metabolism - Halanaeroarchaeum sulfurireducens HSR2
KEGG pathway hsu00561
Organism: Halanaeroarchaeum sulfurireducens HSR2 (Prokaryotes > Archaea > Methanobacteriota > Halanaeroarchaeum)
The steps and any description are KEGG's general ones. This genome's genes are matched to them by orthology.
Class: Metabolism > Lipid metabolism

Reactions
* 1,2-Diacyl-3-alpha-D-glucosyl-sn-glycerol => alpha-Kojibiosyldiacylglycerol. UDP-glucose + 1,2-Diacyl-3-alpha-D-glucosyl-sn-glycerol <=> UDP + alpha-Kojibiosyldiacylglycerol (R05164, EC 2.4.1.208). Catalysed by 1,2-diacylglycerol-3-alpha-glucose alpha-1,2-glucosyltransferase: HLASF_1248.
* D-Glycerate => 2-Phospho-D-glycerate. D-Glycerate + ATP <=> 2-Phospho-D-glycerate + ADP (R08572, EC 2.7.1.165). Catalysed by glycerate 2-kinase: gckA (HLASF_0663).
